Carbon fixation in photosynthetic organisms - Crocosphaera subtropica
KEGG pathway cyt00710
Organism: Crocosphaera subtropica (Prokaryotes > Bacteria > Cyanobacteriota > Crocosphaera)
Genes are placed on KEGG's reference pathway by orthology. The organism may not use every step.
Class: Metabolism > Energy metabolism

Reductive pentose phosphate cycle (Calvin cycle) (module M00165, complete in this genome)
Step 1: CO2 + D-Ribulose 1,5-bisphosphate => 3-Phospho-D-glycerate. D-Ribulose 1,5-bisphosphate + CO2 + H2O <=> 2 3-Phospho-D-glycerate (R00024, EC 4.1.1.39). Catalysed by ribulose-bisphosphate carboxylase large chain: rbcL (cce_3166); ribulose-bisphosphate carboxylase small chain: rbcS (cce_3164).
Step 2: 3-Phospho-D-glycerate => 3-Phospho-D-glyceroyl phosphate. ATP + 3-Phospho-D-glycerate <=> ADP + 3-Phospho-D-glyceroyl phosphate (R01512, EC 2.7.2.3). Catalysed by phosphoglycerate kinase: pgk (cce_4219).
Step 3: 3-Phospho-D-glyceroyl phosphate => D-Glyceraldehyde 3-phosphate. D-Glyceraldehyde 3-phosphate + Orthophosphate + NAD+ <=> 3-Phospho-D-glyceroyl phosphate + NADH + H+ (R01061, EC 1.2.1.12). Catalysed by glyceraldehyde 3-phosphate dehydrogenase (phosphorylating): cce_2132, gap (cce_3612).
Step 4: D-Glyceraldehyde 3-phosphate <=> Glycerone phosphate (R01015, EC 5.3.1.1). Catalysed by triosephosphate isomerase (TIM): tpi (cce_4304).
Step 5: D-Glyceraldehyde 3-phosphate + Glycerone phosphate => D-Fructose 1,6-bisphosphate. D-Fructose 1,6-bisphosphate <=> Glycerone phosphate + D-Glyceraldehyde 3-phosphate (R01068, EC 4.1.2.13). Catalysed by fructose-bisphosphate aldolase, class II: cce_1357; fructose-bisphosphate aldolase, class I: fda (cce_4254).
Step 6: D-Fructose 1,6-bisphosphate => D-Fructose 6-phosphate. D-Fructose 1,6-bisphosphate + H2O <=> D-Fructose 6-phosphate + Orthophosphate (R00762, EC 3.1.3.11). Catalysed by fructose-1,6-bisphosphatase I: cce_4758; fructose-1,6-bisphosphatase II / sedoheptulose-1,7-bisphosphatase: glpX (cce_3974).
Step 7: D-Fructose 6-phosphate + D-Glyceraldehyde 3-phosphate <=> D-Erythrose 4-phosphate + D-Xylulose 5-phosphate (R01067, EC 2.2.1.1). Catalysed by transketolase: tktA (cce_4627).
Step 8: D-Erythrose 4-phosphate + Glycerone phosphate => Sedoheptulose 1,7-bisphosphate. Sedoheptulose 1,7-bisphosphate <=> Glycerone phosphate + D-Erythrose 4-phosphate (R01829, EC 4.1.2.13). Catalysed by fructose-bisphosphate aldolase, class II: cce_1357; fructose-bisphosphate aldolase, class I: fda.
Step 9: From the product of step 7: D-Erythrose 4-phosphate + D-Fructose 6-phosphate => Sedoheptulose 7-phosphate + D-Glyceraldehyde 3-phosphate. Sedoheptulose 7-phosphate + D-Glyceraldehyde 3-phosphate <=> D-Erythrose 4-phosphate + D-Fructose 6-phosphate (R08575, EC 2.2.1.2). Catalysed by transaldolase: tal (cce_1376), talA (cce_4687).
Step 10: From the product of step 8: Sedoheptulose 1,7-bisphosphate => Sedoheptulose 7-phosphate. Sedoheptulose 1,7-bisphosphate + H2O <=> Sedoheptulose 7-phosphate + Orthophosphate (R01845, EC 3.1.3.11, 3.1.3.37). Catalysed by fructose-1,6-bisphosphatase II / sedoheptulose-1,7-bisphosphatase: glpX.
Step 11: Sedoheptulose 7-phosphate + D-Glyceraldehyde 3-phosphate <=> D-Ribose 5-phosphate + D-Xylulose 5-phosphate (R01641, EC 2.2.1.1). Catalysed by transketolase: tktA.
Step 12: D-Ribose 5-phosphate <=> D-Ribulose 5-phosphate (R01056, EC 5.3.1.6). Catalysed by ribose 5-phosphate isomerase A: rpiA (cce_0103).
Step 13: From the product of step 11: D-Xylulose 5-phosphate => D-Ribulose 5-phosphate. D-Ribulose 5-phosphate <=> D-Xylulose 5-phosphate (R01529, EC 5.1.3.1). Catalysed by ribulose-phosphate 3-epimerase: rpe (cce_0798).
Step 14: D-Ribulose 5-phosphate => D-Ribulose 1,5-bisphosphate. ATP + D-Ribulose 5-phosphate <=> ADP + D-Ribulose 1,5-bisphosphate (R01523, EC 2.7.1.19). Catalysed by phosphoribulokinase: prk (cce_0995).

CAM (Crassulacean acid metabolism), dark (module M00168, complete in this genome)
Step 1: Phosphoenolpyruvate + CO2 => Oxaloacetate. Orthophosphate + Oxaloacetate <=> H2O + Phosphoenolpyruvate + CO2 (R00345, EC 4.1.1.31). Catalysed by phosphoenolpyruvate carboxylase: ppc (cce_3822).
Step 2: Oxaloacetate => (S)-Malate. (S)-Malate + NAD+ <=> Oxaloacetate + NADH + H+ (R00342, EC 1.1.1.37). Catalysed by malate dehydrogenase: mdh (cce_1850).

Further reactions
* Oxaloacetate => Phosphoenolpyruvate. ATP + Oxaloacetate <=> ADP + Phosphoenolpyruvate + CO2 (R00341, EC 4.1.1.49). Catalysed by phosphoenolpyruvate carboxykinase (ATP): cce_0508.
* (S)-Malate <=> Pyruvate + CO2. (S)-Malate + NADP+ <=> Pyruvate + CO2 + NADPH + H+ (R00216, EC 1.1.1.40). Catalysed by malate dehydrogenase (oxaloacetate-decarboxylating)(NADP+): cce_4356.

Modules complete in this genome
* CAM (Crassulacean acid metabolism), dark (M00168)
* Reductive pentose phosphate cycle (Calvin cycle) (M00165)
